Organism: Erwinia amylovora ATCC 49946, genome GCF_000027205.1 (Gammaproteobacteria); 8 of 9 orthologous groups of one pathway present.

- SecA, Preprotein translocase subunit SecA (COG0653): EAM_RS03465 (WP_004159703.1, 902 aa)
- SecB, Preprotein translocase subunit SecB (COG1952): EAM_RS00500 (WP_004154822.1, 153 aa)
- SecE, Preprotein translocase subunit SecE (COG0690): EAM_RS01205 (WP_004154984.1, 127 aa)
- SecG, Protein translocase subunit SecG (COG1314): EAM_RS15075 (WP_004155125.1, 110 aa)
- SecY, Preprotein translocase subunit SecY (COG0201): EAM_RS15600 (WP_004160567.1, 443 aa)
- Srp, Signal recognition particle GTPase Srp/Ffh (COG0541): EAM_RS12860 (WP_013036185.1, 453 aa)
- FtsY, Signal recognition particle GTPase FtsY (COG0552): EAM_RS16190 (WP_004167356.1, 496 aa)
- YidC, Membrane protein insertase Oxa1/YidC/SpoIIIJ (COG0706): EAM_RS16990 (WP_004161185.1, 548 aa)
Not found in this genome: Oxa1 (COG1422)

Pathway or system: Sec pathway.
